Nucleotide Metabolism in Bifidobacterium psychraerophilum LMG 21775
Subsystem of EMBL GEMs Bifidobacterium psychraerophilum LMG 21775, a genome-scale metabolic model of Bifidobacterium psychraerophilum LMG 21775. It holds 4 reactions and 3 genes.
The model file names no subsystems; reactions are grouped by the subsystem or pathway that their identifiers have in BiGG, VMH, KEGG or MetaCyc, so a group may be only a fragment of its pathway.

- AMP + Inorganic triphosphate ⇌ ADP + Diphosphate in the cytosol. Adenylate kinase (Inorganic triphosphate) (EC 2.7.4.3), encoded by WP_033494758.1.
- CMP + H+ + H2O → Ammonium + UMP in the cytosol. CMP deaminase (EC 3.5.4.12), no gene assigned.
- ATP + Ammonium + UTP → ADP + CTP + 2 H+ + Phosphate in the cytosol. CTP synthase  NH3 (EC 6.3.4.2), encoded by WP_033496252.1.
- H+ + H2O + 5-Methylcytosine ⇌ Ammonium + Thymine in the cytosol. 5-Methylcytosine aminohydrolase (EC 3.5.4.1), encoded by WP_051921533.1.